Galactose metabolism in Gracilinema caldarium DSM 7334

Class: Carbohydrate metabolism. Proteins placed by automatic annotation (unreviewed entries).

Member: UDP-glucose--hexose-1-phosphate uridylyltransferase (EC 2.7.7.12). Genes: Spica_0454 (F8EYP1)
  alpha-D-galactose 1-phosphate + UDP-alpha-D-glucose = alpha-D-glucose 1-phosphate + UDP-alpha-D-galactose [RHEA:13989]
Member: UDP-glucose 4-epimerase (EC 5.1.3.2). Genes: Spica_0751 (F8EYV9)
  UDP-alpha-D-glucose = UDP-alpha-D-galactose [RHEA:22168]
